Disease: Familial Hypercholanemia
Species: Mus musculus
Database: Rat Genome Database disease ontology annotations
Identifier: DOID:9007118
Synonyms: FHCA; hypercholanemia
Parent terms: is a steroid inherited metabolic disorder
Child terms with annotated genes: familial hypercholanemia 3 (1); familial hypercholanemia 1 (3); familial hypercholanemia 2 (1)
Evidence codes: ISO sequence orthology

Genes annotated directly (2):
- Ephx1 (epoxide hydrolase 1, microsomal): ISO from CTD PMID:12878321
- Tjp2 (tight junction protein 2): ISO from CTD

Further genes annotated to more specific terms (2):
Baat, Slc10a1
